EMBL GEMs Thermoflavimicrobium dichotomicum DSM 44778: Valine, leucine and isoleucine degradation
Organism: Thermoflavimicrobium dichotomicum DSM 44778
7 reactions and 9 genes.
The model file names no subsystems; reactions are grouped by the subsystem or pathway that their identifiers have in BiGG, VMH, KEGG or MetaCyc, so a group may be only a fragment of its pathway.

1. 3-hydroxyacyl-CoA dehydratase (3-hydroxyisobutyryl-CoA) (mitochondria) (ECOAH12), EC 4.2.1.17
   H2O + 2-Methylprop-2-enoyl-CoA -> (S)-3-Hydroxyisobutyryl-CoA  (cytosol)

2. 2 Methylprop 2 enoyl CoA  2 Methylbut 2 enoyl CoA (ECOAH9ir), EC 4.2.1.17
   H2O + Trans-2-Methylbut-2-enoyl-CoA <-> (S)-3-Hydroxy-2-methylbutyryl-CoA  (cytosol)
   Genes: WP_093228751.1 or WP_093228759.1

3. 3 hydroxyacyl CoA dehydrogenase  2 Methylacetoacetyl CoA (HACD9), EC 1.1.1.35
   NAD+ + (S)-3-Hydroxy-2-methylbutyryl-CoA <-> H+ + NADH + 2-Methyl-3-acetoacetyl-CoA  (cytosol)
   Genes: WP_093227659.1

4. 2-Methylacetyl-CoA thiolase (MACCOAT), EC 2.3.1.9
   CoA + 2-Methyl-3-acetoacetyl-CoA -> Acetyl-CoA + Propanoyl-CoA  (cytosol)
   Genes: WP_093227032.1 or WP_093230684.1

5. 2-oxoisovalerate dehydrogenase (acylating; 4-methyl-2-oxopentaoate) (OIVD1r), EC 1.2.1.25
   4-Methyl-2-oxopentanoate + CoA + NAD+ -> CO2 + NADH + Isovaleryl-CoA  (cytosol)
   Genes: WP_093229605.1 and WP_093229607.1 and WP_093229608.1 and WP_093229610.1

6. 2-oxoisovalerate dehydrogenase (acylating; 3-methyl-2-oxobutanoate) (OIVD2), EC 1.2.1.25
   3-Methyl-2-oxobutanoate + CoA + NAD+ -> CO2 + NADH + Isobutyryl-CoA  (cytosol)
   Genes: WP_093229605.1 and WP_093229607.1 and WP_093229608.1 and WP_093229610.1

7. 2-oxoisovalerate dehydrogenase (acylating; 3-methyl-2-oxopentanoate) (OIVD3), EC 1.2.1.25
   (S)-3-Methyl-2-oxopentanoate + CoA + NAD+ -> CO2 + NADH + 2-Methylbutanoyl-CoA  (cytosol)
   Genes: WP_093229605.1 and WP_093229607.1 and WP_093229608.1 and WP_093229610.1

Genes: WP_093228751.1, WP_093228759.1, WP_093227659.1, WP_093227032.1, WP_093230684.1, WP_093229605.1, WP_093229607.1, WP_093229608.1, WP_093229610.1